NDC80
Organism: Homo sapiens
Evidence: text mining, prediction, high-throughput screens or automatic expansion of pathway diagrams; not curated as such by hand
Identifier: O14777
Protein name: Kinetochore protein NDC80 homolog

Text-mined or predicted regulation:
- PRKACB (cAMP-dependent protein kinase catalytic subunit beta) acts on NDC80 [NetworKIN; PMID 17570479]
- Transcription factors without a cited paper, each regulates transcription of NDC80: ETS1, FOS, FOXA1, STAT1, TFAP2C, TP53 [PAZAR, DoRothEA confidence D]
- Phosphorylation at Thr34 by NEK2 [PhosphoNetworks]